One subsystem of AGORA2 Eggerthella lenta 1160AFAA, a genome-scale metabolic model of Eggerthella lenta 1160AFAA, version 2.01: 25 reactions and 30 genes.

- (R)-2,3-Dihydroxy-3-methylpentanoate + Nicotinamide adenine dinucleotide phosphate <=> (R)-3-Hydroxy-3-methyl-2-oxopentanoate + proton + Nicotinamide adenine dinucleotide phosphate - reduced in the cytosol. (R)-2,3-Dihydroxy-3-methylpentanoate:NADP+ oxidoreductase (EC 1.1.1.86), encoded by (Eggerthella_lenta_1160AFAABroad.CDS.1277 or Eggerthella_lenta_1160AFAABroad.CDS.1277_CDS) or (Eggerthella_lenta_1160AFAABroad.CDS.1277_CDS or Eggerthella_lenta_1160AFAABroad.CDS.1277).
- (S)-2-Aceto-2-hydroxybutanoate <=> (R)-3-Hydroxy-3-methyl-2-oxopentanoate in the cytosol. (S)-2-Aceto-2-hydroxybutanoate isomerase (EC 1.1.1.86, 5.4.99.3), encoded by (Eggerthella_lenta_1160AFAABroad.CDS.1277_CDS or Eggerthella_lenta_1160AFAABroad.CDS.1277) or (Eggerthella_lenta_1160AFAABroad.CDS.1277 or Eggerthella_lenta_1160AFAABroad.CDS.1277_CDS).
- 2 isobutyryl-CoA(4-) + O2 => 2 2-Methylprop-2-enoyl-CoA + 2 Water in the cytosol. acyl-CoA dehydrogenase (Isobutiryl-CoA) (EC 1.3.8.1), encoded by Eggerthella_lenta_1160AFAABroad.CDS.1295_CDS or Eggerthella_lenta_1160AFAABroad.CDS.1319_CDS or Eggerthella_lenta_1160AFAABroad.CDS.1319 or Eggerthella_lenta_1160AFAABroad.CDS.1295.
- L-leucine <=> (3R)-beta-Leucine in the cytosol. (2S)-alpha-Leucine 2,3-aminomutase, encoded by Eggerthella_lenta_1160AFAABroad.CDS.878 or Eggerthella_lenta_1160AFAABroad.CDS.878_CDS.
- (R)-2,3-Dihydroxy-3-methylbutanoate => 3-methyl-2-oxobutanoate + Water in the cytosol. dihydroxy-acid dehydratase (2,3-dihydroxy-3-methylbutanoate) (EC 4.2.1.9), encoded by Eggerthella_lenta_1160AFAABroad.CDS.1274 or Eggerthella_lenta_1160AFAABroad.CDS.1274_CDS.
- 3-Carboxy-3-hydroxy-4-methylpentanoate + Coenzyme A + proton <=> 3-methyl-2-oxobutanoate + Acetyl-CoA + Water in the cytosol. 3-methyl-2-oxobutanoate synthase (EC 2.3.3.13, 4.1.3.12), encoded by Eggerthella_lenta_1160AFAABroad.CDS.1288_CDS or Eggerthella_lenta_1160AFAABroad.CDS.1288.
- 2-Oxoglutarate + L-valine <=> 3-methyl-2-oxobutanoate + L-glutamate in the cytosol. Valine Transaminase (EC 2.6.1.42, 2.6.1.6), encoded by Eggerthella_lenta_1160AFAABroad.CDS.271 or Eggerthella_lenta_1160AFAABroad.CDS.271_CDS.
- 2-Oxoglutarate + L-isoleucine <=> 3-methyl-2-oxopentanoate + L-glutamate in the cytosol. Isoleucine Transaminase (EC 2.6.1.42), encoded by Eggerthella_lenta_1160AFAABroad.CDS.271 or Eggerthella_lenta_1160AFAABroad.CDS.271_CDS.
- 3-methyl-2-oxopentanoate + Coenzyme A + Nicotinamide adenine dinucleotide => 2-methylbutanoyl-CoA(4-) + Carbon dioxide + Nicotinamide adenine dinucleotide - reduced in the cytosol. 2-oxoisovalerate dehydrogenase (acylating; 3-methyl-2-oxopentanoate) (EC 1.2.1.25), no gene assigned.
- 2 2-methylbutanoyl-CoA(4-) + O2 => 2 2-methylcrotonoyl-CoA(4-) + 2 Water in the cytosol. (S)-2-methylbutanoyl-CoA:oxygen 2,3-oxidoreductase (EC 1.3.8.1), encoded by Eggerthella_lenta_1160AFAABroad.CDS.1295_CDS or Eggerthella_lenta_1160AFAABroad.CDS.1319 or Eggerthella_lenta_1160AFAABroad.CDS.1295 or Eggerthella_lenta_1160AFAABroad.CDS.1319_CDS.
- 2-Oxoglutarate + L-leucine <=> 4-methyl-2-oxopentanoate + L-glutamate in the cytosol. Leucine Transaminase (EC 2.6.1.42, 2.6.1.6, 2.6.1.67), encoded by Eggerthella_lenta_1160AFAABroad.CDS.271_CDS or Eggerthella_lenta_1160AFAABroad.CDS.271.
- 4-methyl-2-oxopentanoate + Coenzyme A + Nicotinamide adenine dinucleotide <=> Carbon dioxide + Isovaleryl-CoA + Nicotinamide adenine dinucleotide - reduced in the cytosol. 2-oxoisovalerate dehydrogenase (acylating; 4-methyl-2-oxopentaoate) (EC 1.2.1.25), no gene assigned.
- (R)-2,3-Dihydroxy-3-methylpentanoate => 3-methyl-2-oxopentanoate + Water in the cytosol. Dihydroxy-acid dehydratase (2,3-dihydroxy-3-methylpentanoate) (EC 4.2.1.9), encoded by Eggerthella_lenta_1160AFAABroad.CDS.1274 or Eggerthella_lenta_1160AFAABroad.CDS.1274_CDS.
- D-erythro-3-Methylmalate + Nicotinamide adenine dinucleotide => 2-Oxobutanoate + Carbon dioxide + Nicotinamide adenine dinucleotide - reduced in the cytosol. (2R,3S)-3-methylmalate:NAD+ oxidoreductase, encoded by Eggerthella_lenta_1160AFAABroad.CDS.9 or Eggerthella_lenta_1160AFAABroad.CDS.9_CDS.
- 2-Oxobutanoate + Hydroxy ethyl Thiamin diphosphate <=> (S)-2-Aceto-2-hydroxybutanoate + Thiamine diphosphate in the cytosol. (S)-2-Aceto-2-hydroxybutanoate pyruvate-lyase (carboxylating) (EC 2.2.1.6), encoded by (Eggerthella_lenta_1160AFAABroad.CDS.1276 or Eggerthella_lenta_1160AFAABroad.CDS.1276_CDS) and (Eggerthella_lenta_1160AFAABroad.CDS.1275 or Eggerthella_lenta_1160AFAABroad.CDS.1275_CDS).
- proton + Pyruvate + Thiamine diphosphate => Carbon dioxide + Hydroxy ethyl Thiamin diphosphate in the cytosol. pyruvatethiamin diphosphate acetaldehydetransferase (EC 2.2.1.6), encoded by (Eggerthella_lenta_1160AFAABroad.CDS.1275_CDS or Eggerthella_lenta_1160AFAABroad.CDS.1275) and (Eggerthella_lenta_1160AFAABroad.CDS.1276_CDS or Eggerthella_lenta_1160AFAABroad.CDS.1276).
- (S)-2-Acetolactate + Thiamine diphosphate <=> Hydroxy ethyl Thiamin diphosphate + Pyruvate in the cytosol. 2-Acetolactate pyruvate-lyase (carboxylating) (EC 2.2.1.6), encoded by (Eggerthella_lenta_1160AFAABroad.CDS.1276_CDS or Eggerthella_lenta_1160AFAABroad.CDS.1276) and (Eggerthella_lenta_1160AFAABroad.CDS.1275_CDS or Eggerthella_lenta_1160AFAABroad.CDS.1275).
- 3-Carboxy-2-hydroxy-4-methylpentanoate + Nicotinamide adenine dinucleotide <=> 3-Carboxy-4-methyl-2-oxopentanoate + proton + Nicotinamide adenine dinucleotide - reduced in the cytosol. 3-isopropylmalate dehydrogenase (EC 1.1.1.85), encoded by (Eggerthella_lenta_1160AFAABroad.CDS.9_CDS or Eggerthella_lenta_1160AFAABroad.CDS.9) or (Eggerthella_lenta_1160AFAABroad.CDS.9_CDS or Eggerthella_lenta_1160AFAABroad.CDS.9).
- 3-Carboxy-4-methyl-2-oxopentanoate + proton => 4-methyl-2-oxopentanoate + Carbon dioxide in the cytosol. 2-Oxo-4-methyl-3-carboxypentanoate decarboxylation (EC 1.1.1.85), encoded by Eggerthella_lenta_1160AFAABroad.CDS.9 or Eggerthella_lenta_1160AFAABroad.CDS.9_CDS.
- 3-Carboxy-2-hydroxy-4-methylpentanoate <=> 2-Isopropylmaleate + Water in the cytosol. 3-isopropylmalate dehydratase (EC 4.2.1.33), encoded by (Eggerthella_lenta_1160AFAABroad.CDS.10 or Eggerthella_lenta_1160AFAABroad.CDS.10_CDS) or (Eggerthella_lenta_1160AFAABroad.CDS.11 or Eggerthella_lenta_1160AFAABroad.CDS.11_CDS) or ((Eggerthella_lenta_1160AFAABroad.CDS.10_CDS or Eggerthella_lenta_1160AFAABroad.CDS.10) and (Eggerthella_lenta_1160AFAABroad.CDS.11 or Eggerthella_lenta_1160AFAABroad.CDS.11_CDS)).
- 2-Isopropylmaleate + Water <=> 3-Carboxy-3-hydroxy-4-methylpentanoate in the cytosol. 2-isopropylmalate hydratase (EC 4.2.1.33), encoded by (Eggerthella_lenta_1160AFAABroad.CDS.10 or Eggerthella_lenta_1160AFAABroad.CDS.10_CDS) or (Eggerthella_lenta_1160AFAABroad.CDS.11 or Eggerthella_lenta_1160AFAABroad.CDS.11_CDS) or ((Eggerthella_lenta_1160AFAABroad.CDS.10_CDS or Eggerthella_lenta_1160AFAABroad.CDS.10) and (Eggerthella_lenta_1160AFAABroad.CDS.11_CDS or Eggerthella_lenta_1160AFAABroad.CDS.11)).
- (R)-2,3-Dihydroxy-3-methylbutanoate + Nicotinamide adenine dinucleotide phosphate <=> (S)-2-Acetolactate + proton + Nicotinamide adenine dinucleotide phosphate - reduced in the cytosol. ketol-acid reductoisomerase (2,3-dihydroxy-3-methylbutanoate) (EC 1.1.1.86), encoded by (Eggerthella_lenta_1160AFAABroad.CDS.1277_CDS or Eggerthella_lenta_1160AFAABroad.CDS.1277) or (Eggerthella_lenta_1160AFAABroad.CDS.1277 or Eggerthella_lenta_1160AFAABroad.CDS.1277_CDS).
- (S)-2-Acetolactate <=> 2-Oxo-3-hydroxyisovalerate in the cytosol. (S)-2-Acetolactate isomerase (EC 5.4.99.3, 1.1.1.86), encoded by Eggerthella_lenta_1160AFAABroad.CDS.1277_CDS or Eggerthella_lenta_1160AFAABroad.CDS.1277.
- (R)-2,3-Dihydroxy-3-methylbutanoate + Nicotinamide adenine dinucleotide phosphate <=> 2-Oxo-3-hydroxyisovalerate + proton + Nicotinamide adenine dinucleotide phosphate - reduced in the cytosol. ketol-acid reductoisomerase (2,3-dihydroxy-3-methylbutanoate) (EC 1.1.1.86), encoded by (Eggerthella_lenta_1160AFAABroad.CDS.1277 or Eggerthella_lenta_1160AFAABroad.CDS.1277_CDS) or (Eggerthella_lenta_1160AFAABroad.CDS.1277_CDS or Eggerthella_lenta_1160AFAABroad.CDS.1277).
- L-erythro-3-Methylmalyl-CoA <=> Water + proton + Mesaconyl-CoA in the cytosol. (2R,3S)-2-methylmalyl-CoA hydro-lyase (2-methylfumaryl-CoA-forming), encoded by Eggerthella_lenta_1160AFAABroad.CDS.1303 or Eggerthella_lenta_1160AFAABroad.CDS.1303_CDS or Eggerthella_lenta_1160AFAABroad.CDS.998 or Eggerthella_lenta_1160AFAABroad.CDS.1337 or Eggerthella_lenta_1160AFAABroad.CDS.1337_CDS or Eggerthella_lenta_1160AFAABroad.CDS.998_CDS.

Subsystem: Valine, leucine, and isoleucine metabolism